XMP biosynthesis via de novo pathway in Roseovarius tolerans

Class: Purine metabolism. Proteins placed by automatic annotation (unreviewed entries).

Sub-pathway: XMP from IMP
Step 1 of 1: IMP dehydrogenase (EC 1.1.1.205). Genes: guaB_1 (ROTO_09250, A0A0L6CXE2)
  IMP + NAD(+) + H2O = XMP + NADH + H(+) [RHEA:11708]
